A KEGG organism pathway
Organism: Siniperca chuatsi (mandarin fish) (Eukaryotes > Animals > Fishes > other Teleostei)
The steps and any description are KEGG's general ones. This genome's genes are matched to them by orthology.

## Genes
  122883687: membrane cofactor protein-like isoform X1 [K04007]
  122879449: uncharacterized protein LOC122879449 isoform X1 [K05413]
  122865851: coxsackievirus and adenovirus receptor [K06788]
  vsig8b (122876547): coxsackievirus and adenovirus receptor [K06788]
  cxadr (122888183): coxsackievirus and adenovirus receptor [K06788]

The pathway described above: Virion - Adenovirus - Siniperca chuatsi (mandarin fish)
KEGG pathway schu03267
Class: Genetic Information Processing > Information processing in viruses
